Urate degradation in Herbaspirillum aquaticum

Class: Purine metabolism. Proteins placed by automatic annotation (unreviewed entries).

Other members. Genes: CEJ45_10060 (A0A225SZ87)
